Organism: Homo sapiens

Components:
- NUDT14 (Uridine diphosphate glucose pyrophosphatase NUDT14, UniProt O95848)
- HSPA14 (Heat shock 70 kDa protein 14, UniProt Q0VDF9)

hu.MAP: huMAP3_01404.1
Evidence: machine learning method evidence used in automatic assertion (ECO:0008004)

Complex: Predicted complex HSPA14-NUDT14
Complex Portal accession: CPX-14789